Protein translocation > nucleus > nucleocytoplasmic transport > cargo receptor activities > export karyopherin (XPO2)
Fragaria vesca, MapMan bin assignment (PLAZA 5.0)

Identifier: 23.5.1.2.10
Parent bin: Protein translocation > nucleus > nucleocytoplasmic transport > cargo receptor activities

Genes assigned to this bin (1):
- FvH4_7g16830
